A KEGG organism pathway
Organism: Citrobacter telavivensis (Prokaryotes > Bacteria > Enterobacteria > Citrobacter)
Derived from the reference map by orthology, which does not show that the pathway is active here.

Reaction sequence 1:
(1) Acetyl-[acyl-carrier protein] + Malonyl-[acyl-carrier protein] => Acetoacetyl-[acp]. Acetyl-[acyl-carrier protein] + Malonyl-[acyl-carrier protein] <=> Acetoacetyl-[acp] + CO2 + Acyl-carrier protein (R04355, EC 2.3.1.179, 2.3.1.41). Catalysed by 3-oxoacyl-[acyl-carrier-protein] synthase I: GBC03_03080, fabB (GBC03_12700); 3-oxoacyl-[acyl-carrier-protein] synthase II: GBC03_03095, GBC03_07075, fabF (GBC03_19735).
(2) Acetoacetyl-[acp] <=> (3R)-3-Hydroxybutanoyl-[acyl-carrier protein]. (3R)-3-Hydroxybutanoyl-[acyl-carrier protein] + NADP+ <=> Acetoacetyl-[acp] + NADPH + H+ (R04533, EC 1.1.1.100). Catalysed by 3-oxoacyl-[acyl-carrier protein] reductase: fabG (GBC03_03090), GBC03_07090, GBC03_09035, fabG (GBC03_19745), GBC03_21325.
(3) (3R)-3-Hydroxybutanoyl-[acyl-carrier protein] <=> But-2-enoyl-[acyl-carrier protein]. (3R)-3-Hydroxybutanoyl-[acyl-carrier protein] <=> But-2-enoyl-[acyl-carrier protein] + H2O (R04428, EC 4.2.1.59). Catalysed by 3-hydroxyacyl-[acyl-carrier protein] dehydratase / trans-2-decenoyl-[acyl-carrier protein] isomerase: fabA (GBC03_20770); 3-hydroxyacyl-[acyl-carrier-protein] dehydratase: fabZ (GBC03_24925).
(4) But-2-enoyl-[acyl-carrier protein] <=> Butyryl-[acp]. Butyryl-[acp] + NAD+ <=> But-2-enoyl-[acyl-carrier protein] + NADH + H+ (R04429, EC 1.3.1.9). Catalysed by enoyl-[acyl-carrier protein] reductase I: fabI (GBC03_16530). Alternatively: Butyryl-[acp] + NADP+ <=> But-2-enoyl-[acyl-carrier protein] + NADPH + H+ (R04430, EC 1.3.1.10). Catalysed by enoyl-[acyl-carrier protein] reductase I: fabI.
(5) Butyryl-[acp] + Malonyl-[acyl-carrier protein] => 3-Oxohexanoyl-[acp]. Butyryl-[acp] + Malonyl-[acyl-carrier protein] <=> 3-Oxohexanoyl-[acp] + CO2 + Acyl-carrier protein (R04952, EC 2.3.1.179, 2.3.1.41). Catalysed by 3-oxoacyl-[acyl-carrier-protein] synthase I: GBC03_03080, fabB; 3-oxoacyl-[acyl-carrier-protein] synthase II: GBC03_03095, GBC03_07075, fabF.
(6) 3-Oxohexanoyl-[acp] <=> (3R)-3-Hydroxyhexanoyl-[acyl-carrier protein]. (3R)-3-Hydroxyhexanoyl-[acyl-carrier protein] + NADP+ <=> 3-Oxohexanoyl-[acp] + NADPH + H+ (R04953, EC 1.1.1.100). Catalysed by 3-oxoacyl-[acyl-carrier protein] reductase: fabG, GBC03_07090, GBC03_09035, GBC03_21325.
(7) (3R)-3-Hydroxyhexanoyl-[acyl-carrier protein] <=> trans-Hex-2-enoyl-[acp]. (3R)-3-Hydroxyhexanoyl-[acyl-carrier protein] <=> trans-Hex-2-enoyl-[acp] + H2O (R04954, EC 4.2.1.59). Catalysed by 3-hydroxyacyl-[acyl-carrier protein] dehydratase / trans-2-decenoyl-[acyl-carrier protein] isomerase: fabA; 3-hydroxyacyl-[acyl-carrier-protein] dehydratase: fabZ.
(8) trans-Hex-2-enoyl-[acp] <=> Hexanoyl-[acp]. Hexanoyl-[acp] + NAD+ <=> trans-Hex-2-enoyl-[acp] + NADH + H+ (R04955, EC 1.3.1.9). Catalysed by enoyl-[acyl-carrier protein] reductase I: fabI. Alternatively: Hexanoyl-[acp] + NADP+ <=> trans-Hex-2-enoyl-[acp] + NADPH + H+ (R04956, EC 1.3.1.10). Catalysed by enoyl-[acyl-carrier protein] reductase I: fabI.
(9) Hexanoyl-[acp] + Malonyl-[acyl-carrier protein] => 3-Oxooctanoyl-[acp]. Hexanoyl-[acp] + Malonyl-[acyl-carrier protein] <=> 3-Oxooctanoyl-[acp] + CO2 + Acyl-carrier protein (R04957, EC 2.3.1.179, 2.3.1.41). Catalysed by 3-oxoacyl-[acyl-carrier-protein] synthase I: GBC03_03080, fabB; 3-oxoacyl-[acyl-carrier-protein] synthase II: GBC03_03095, GBC03_07075, fabF.
(10) 3-Oxooctanoyl-[acp] <=> (3R)-3-Hydroxyoctanoyl-[acyl-carrier protein]. (3R)-3-Hydroxyoctanoyl-[acyl-carrier protein] + NADP+ <=> 3-Oxooctanoyl-[acp] + NADPH + H+ (R04536, EC 1.1.1.100). Catalysed by 3-oxoacyl-[acyl-carrier protein] reductase: fabG, GBC03_07090, GBC03_09035, GBC03_21325.
(11) (3R)-3-Hydroxyoctanoyl-[acyl-carrier protein] <=> trans-Oct-2-enoyl-[acp]. (3R)-3-Hydroxyoctanoyl-[acyl-carrier protein] <=> trans-Oct-2-enoyl-[acp] + H2O (R04537, EC 4.2.1.59). Catalysed by 3-hydroxyacyl-[acyl-carrier protein] dehydratase / trans-2-decenoyl-[acyl-carrier protein] isomerase: fabA; 3-hydroxyacyl-[acyl-carrier-protein] dehydratase: fabZ.
(12) trans-Oct-2-enoyl-[acp] <=> Octanoyl-[acp]. Octanoyl-[acp] + NAD+ <=> trans-Oct-2-enoyl-[acp] + NADH + H+ (R04958, EC 1.3.1.9). Catalysed by enoyl-[acyl-carrier protein] reductase I: fabI. Alternatively: Octanoyl-[acp] + NADP+ <=> trans-Oct-2-enoyl-[acp] + NADPH + H+ (R04959, EC 1.3.1.10). Catalysed by enoyl-[acyl-carrier protein] reductase I: fabI.
(13) Octanoyl-[acp] + Malonyl-[acyl-carrier protein] => 3-Oxodecanoyl-[acp]. Octanoyl-[acp] + Malonyl-[acyl-carrier protein] <=> 3-Oxodecanoyl-[acp] + CO2 + Acyl-carrier protein (R04960, EC 2.3.1.179, 2.3.1.41). Catalysed by 3-oxoacyl-[acyl-carrier-protein] synthase I: GBC03_03080, fabB; 3-oxoacyl-[acyl-carrier-protein] synthase II: GBC03_03095, GBC03_07075, fabF.
(14) 3-Oxodecanoyl-[acp] <=> (3R)-3-Hydroxydecanoyl-[acyl-carrier protein]. (3R)-3-Hydroxydecanoyl-[acyl-carrier protein] + NADP+ <=> 3-Oxodecanoyl-[acp] + NADPH (R04534, EC 1.1.1.100). Catalysed by 3-oxoacyl-[acyl-carrier protein] reductase: fabG, GBC03_07090, GBC03_09035, GBC03_21325.
(15) (3R)-3-Hydroxydecanoyl-[acyl-carrier protein] <=> trans-Dec-2-enoyl-[acp]. (3R)-3-Hydroxydecanoyl-[acyl-carrier protein] <=> trans-Dec-2-enoyl-[acp] + H2O (R04535, EC 4.2.1.59). Catalysed by 3-hydroxyacyl-[acyl-carrier protein] dehydratase / trans-2-decenoyl-[acyl-carrier protein] isomerase: fabA; 3-hydroxyacyl-[acyl-carrier-protein] dehydratase: fabZ.
(16) trans-Dec-2-enoyl-[acp] <=> Decanoyl-[acp]. Decanoyl-[acp] + NAD+ <=> trans-Dec-2-enoyl-[acp] + NADH + H+ (R04961, EC 1.3.1.9). Catalysed by enoyl-[acyl-carrier protein] reductase I: fabI. Alternatively: Decanoyl-[acp] + NADP+ <=> trans-Dec-2-enoyl-[acp] + NADPH + H+ (R04962, EC 1.3.1.10). Catalysed by enoyl-[acyl-carrier protein] reductase I: fabI.
(17) Decanoyl-[acp] + Malonyl-[acyl-carrier protein] => 3-Oxododecanoyl-[acp]. Decanoyl-[acp] + Malonyl-[acyl-carrier protein] <=> 3-Oxododecanoyl-[acp] + CO2 + Acyl-carrier protein (R04963, EC 2.3.1.179, 2.3.1.41). Catalysed by 3-oxoacyl-[acyl-carrier-protein] synthase I: GBC03_03080, fabB; 3-oxoacyl-[acyl-carrier-protein] synthase II: GBC03_03095, GBC03_07075, fabF.
(18) 3-Oxododecanoyl-[acp] <=> (3R)-3-Hydroxydodecanoyl-[acyl-carrier protein]. (3R)-3-Hydroxydodecanoyl-[acyl-carrier protein] + NADP+ <=> 3-Oxododecanoyl-[acp] + NADPH + H+ (R04964, EC 1.1.1.100). Catalysed by 3-oxoacyl-[acyl-carrier protein] reductase: fabG, GBC03_07090, GBC03_09035, GBC03_21325.
(19) (3R)-3-Hydroxydodecanoyl-[acyl-carrier protein] <=> trans-Dodec-2-enoyl-[acp]. (3R)-3-Hydroxydodecanoyl-[acyl-carrier protein] <=> trans-Dodec-2-enoyl-[acp] + H2O (R04965, EC 4.2.1.59). Catalysed by 3-hydroxyacyl-[acyl-carrier protein] dehydratase / trans-2-decenoyl-[acyl-carrier protein] isomerase: fabA; 3-hydroxyacyl-[acyl-carrier-protein] dehydratase: fabZ.
(20) trans-Dodec-2-enoyl-[acp] <=> Dodecanoyl-[acyl-carrier protein]. Dodecanoyl-[acyl-carrier protein] + NAD+ <=> trans-Dodec-2-enoyl-[acp] + NADH + H+ (R04724, EC 1.3.1.9). Catalysed by enoyl-[acyl-carrier protein] reductase I: fabI. Alternatively: Dodecanoyl-[acyl-carrier protein] + NADP+ <=> trans-Dodec-2-enoyl-[acp] + NADPH + H+ (R04725, EC 1.3.1.10). Catalysed by enoyl-[acyl-carrier protein] reductase I: fabI.
(21) Dodecanoyl-[acyl-carrier protein] + Malonyl-[acyl-carrier protein] => 3-Oxotetradecanoyl-[acp]. Dodecanoyl-[acyl-carrier protein] + Malonyl-[acyl-carrier protein] <=> 3-Oxotetradecanoyl-[acp] + CO2 + Acyl-carrier protein (R04726, EC 2.3.1.179, 2.3.1.41). Catalysed by 3-oxoacyl-[acyl-carrier-protein] synthase I: GBC03_03080, fabB; 3-oxoacyl-[acyl-carrier-protein] synthase II: GBC03_03095, GBC03_07075, fabF.
(22) 3-Oxotetradecanoyl-[acp] <=> (3R)-3-Hydroxytetradecanoyl-[acyl-carrier protein]. (3R)-3-Hydroxytetradecanoyl-[acyl-carrier protein] + NADP+ <=> 3-Oxotetradecanoyl-[acp] + NADPH + H+ (R04566, EC 1.1.1.100). Catalysed by 3-oxoacyl-[acyl-carrier protein] reductase: fabG, GBC03_07090, GBC03_09035, GBC03_21325.
(23) (3R)-3-Hydroxytetradecanoyl-[acyl-carrier protein] <=> trans-Tetradec-2-enoyl-[acp]. (3R)-3-Hydroxytetradecanoyl-[acyl-carrier protein] <=> trans-Tetradec-2-enoyl-[acp] + H2O (R04568, EC 4.2.1.59). Catalysed by 3-hydroxyacyl-[acyl-carrier protein] dehydratase / trans-2-decenoyl-[acyl-carrier protein] isomerase: fabA; 3-hydroxyacyl-[acyl-carrier-protein] dehydratase: fabZ.
(24) trans-Tetradec-2-enoyl-[acp] <=> Tetradecanoyl-[acp]. Tetradecanoyl-[acp] + NAD+ <=> trans-Tetradec-2-enoyl-[acp] + NADH + H+ (R04966, EC 1.3.1.9). Catalysed by enoyl-[acyl-carrier protein] reductase I: fabI. Alternatively: Tetradecanoyl-[acp] + NADP+ <=> trans-Tetradec-2-enoyl-[acp] + NADPH + H+ (R04967, EC 1.3.1.10). Catalysed by enoyl-[acyl-carrier protein] reductase I: fabI.
(25) Tetradecanoyl-[acp] + Malonyl-[acyl-carrier protein] => 3-Oxohexadecanoyl-[acp]. Tetradecanoyl-[acp] + Malonyl-[acyl-carrier protein] <=> 3-Oxohexadecanoyl-[acp] + CO2 + Acyl-carrier protein (R04968, EC 2.3.1.179, 2.3.1.41). Catalysed by 3-oxoacyl-[acyl-carrier-protein] synthase I: GBC03_03080, fabB; 3-oxoacyl-[acyl-carrier-protein] synthase II: GBC03_03095, GBC03_07075, fabF.
(26) 3-Oxohexadecanoyl-[acp] <=> (3R)-3-Hydroxypalmitoyl-[acyl-carrier protein]. (3R)-3-Hydroxypalmitoyl-[acyl-carrier protein] + NADP+ <=> 3-Oxohexadecanoyl-[acp] + NADPH + H+ (R04543, EC 1.1.1.100). Catalysed by 3-oxoacyl-[acyl-carrier protein] reductase: fabG, GBC03_07090, GBC03_09035, GBC03_21325.
(27) (3R)-3-Hydroxypalmitoyl-[acyl-carrier protein] <=> trans-Hexadec-2-enoyl-[acp]. (3R)-3-Hydroxypalmitoyl-[acyl-carrier protein] <=> trans-Hexadec-2-enoyl-[acp] + H2O (R04544, EC 4.2.1.59). Catalysed by 3-hydroxyacyl-[acyl-carrier protein] dehydratase / trans-2-decenoyl-[acyl-carrier protein] isomerase: fabA; 3-hydroxyacyl-[acyl-carrier-protein] dehydratase: fabZ.
(28) trans-Hexadec-2-enoyl-[acp] <=> Hexadecanoyl-[acp]. Hexadecanoyl-[acp] + NAD+ <=> trans-Hexadec-2-enoyl-[acp] + NADH + H+ (R04969, EC 1.3.1.9). Catalysed by enoyl-[acyl-carrier protein] reductase I: fabI. Alternatively: Hexadecanoyl-[acp] + NADP+ <=> trans-Hexadec-2-enoyl-[acp] + NADPH + H+ (R04970, EC 1.3.1.10). Catalysed by enoyl-[acyl-carrier protein] reductase I: fabI.

Reaction sequence 2 (genes listed for only part of it):
(1) Acetyl-CoA <=> Malonyl-CoA. ATP + Acetyl-CoA + HCO3- <=> ADP + Orthophosphate + Malonyl-CoA (R00742, EC 6.4.1.2). Catalysed by acetyl-CoA carboxylase, biotin carboxylase subunit: accC (GBC03_28495); acetyl-CoA carboxylase carboxyl transferase subunit alpha: accA (GBC03_24900); acetyl-CoA carboxylase carboxyl transferase subunit beta: accD (GBC03_12735); acetyl-CoA carboxylase biotin carboxyl carrier protein: accB (GBC03_28490).
(2) Malonyl-CoA => Malonyl-[acyl-carrier protein]. Malonyl-CoA + Acyl-carrier protein <=> CoA + Malonyl-[acyl-carrier protein] (R01626, EC 2.3.1.39). Catalysed by [acyl-carrier-protein] S-malonyltransferase: fabD (GBC03_19750).
(3) From the substrate of step 1: Acetyl-CoA => Acetyl-[acyl-carrier protein]. Reaction R01624. No gene is listed for this step.
(4) Acetyl-[acyl-carrier protein] + Malonyl-[acyl-carrier protein] => Acetoacetyl-[acp]. Reaction R04355 (GBC03_03080, fabB, GBC03_03095, GBC03_07075, fabF), as in step 1 of reaction sequence 1.
* Alternative to steps 3-4: Acetyl-CoA + Malonyl-[acyl-carrier protein] => Acetoacetyl-[acp]. Acetyl-CoA + Malonyl-[acyl-carrier protein] <=> Acetoacetyl-[acp] + CoA + CO2 (R10707, EC 2.3.1.180). Catalysed by 3-oxoacyl-[acyl-carrier-protein] synthase III: fabH (GBC03_19755).

Further reactions:
* Hexadecanoic acid => Palmitoyl-CoA. ATP + Hexadecanoic acid + CoA <=> AMP + Palmitoyl-CoA + Diphosphate (R01280, EC 6.2.1.3). Catalysed by long-chain-fatty-acid---CoA ligase: fadD (GBC03_15735).
* Acyl-[acyl-carrier protein] + Malonyl-[acyl-carrier protein] => 3-Oxoacyl-[acyl-carrier protein]. Acyl-[acyl-carrier protein] + Malonyl-[acyl-carrier protein] <=> 3-Oxoacyl-[acyl-carrier protein] + CO2 + Acyl-carrier protein (R02768, EC 2.3.1.179, 2.3.1.41). Catalysed by 3-oxoacyl-[acyl-carrier-protein] synthase I: GBC03_03080, fabB; 3-oxoacyl-[acyl-carrier-protein] synthase II: GBC03_03095, GBC03_07075, fabF.
* 3-Oxoacyl-[acyl-carrier protein] <=> (3R)-3-Hydroxyacyl-[acyl-carrier protein]. (3R)-3-Hydroxyacyl-[acyl-carrier protein] + NADP+ <=> 3-Oxoacyl-[acyl-carrier protein] + NADPH + H+ (R02767, EC 1.1.1.100). Catalysed by 3-oxoacyl-[acyl-carrier protein] reductase: fabG, GBC03_07090, GBC03_09035, GBC03_21325.
* (3R)-3-Hydroxyacyl-[acyl-carrier protein] <=> trans-2,3-Dehydroacyl-[acyl-carrier protein]. (3R)-3-Hydroxyacyl-[acyl-carrier protein] <=> trans-2,3-Dehydroacyl-[acyl-carrier protein] + H2O (R10208, EC 4.2.1.59). Catalysed by 3-hydroxyacyl-[acyl-carrier protein] dehydratase / trans-2-decenoyl-[acyl-carrier protein] isomerase: fabA; 3-hydroxyacyl-[acyl-carrier-protein] dehydratase: fabZ.
* trans-2,3-Dehydroacyl-[acyl-carrier protein] <=> Acyl-[acyl-carrier protein]. Acyl-[acyl-carrier protein] + NAD+ <=> trans-2,3-Dehydroacyl-[acyl-carrier protein] + NADH + H+ (R01403, EC 1.3.1.9). Catalysed by enoyl-[acyl-carrier protein] reductase I: fabI.
* trans-2,3-Dehydroacyl-[acyl-carrier protein] <=> Acyl-[acyl-carrier protein]. Acyl-[acyl-carrier protein] + NADP+ <=> trans-2,3-Dehydroacyl-[acyl-carrier protein] + NADPH + H+ (R01404, EC 1.3.1.10). Catalysed by enoyl-[acyl-carrier protein] reductase I: fabI.
* Hexadecanoyl-[acp] + Malonyl-[acyl-carrier protein] => 3-Oxostearoyl-[acp]. Hexadecanoyl-[acp] + Malonyl-[acyl-carrier protein] <=> 3-Oxostearoyl-[acp] + Acyl-carrier protein + CO2 (R07762, EC 2.3.1.179, 2.3.1.41). Catalysed by 3-oxoacyl-[acyl-carrier-protein] synthase I: GBC03_03080, fabB; 3-oxoacyl-[acyl-carrier-protein] synthase II: GBC03_03095, GBC03_07075, fabF.
* 3-Oxostearoyl-[acp] <=> (3R)-3-Hydroxyoctadecanoyl-[acyl-carrier protein]. 3-Oxostearoyl-[acp] + NADPH + H+ <=> (3R)-3-Hydroxyoctadecanoyl-[acyl-carrier protein] + NADP+ (R07763, EC 1.1.1.100). Catalysed by 3-oxoacyl-[acyl-carrier protein] reductase: fabG, GBC03_07090, GBC03_09035, GBC03_21325.
* (3R)-3-Hydroxyoctadecanoyl-[acyl-carrier protein] <=> (2E)-Octadecenoyl-[acp]. (3R)-3-Hydroxyoctadecanoyl-[acyl-carrier protein] <=> (2E)-Octadecenoyl-[acp] + H2O (R07764, EC 2.3.1.-, 4.2.1.-). Catalysed by 3-hydroxyacyl-[acyl-carrier-protein] dehydratase: fabZ.
* (2E)-Octadecenoyl-[acp] <=> Octadecanoyl-[acyl-carrier protein]. (2E)-Octadecenoyl-[acp] + NADH + H+ <=> Octadecanoyl-[acyl-carrier protein] + NAD+ (R07765, EC 1.3.1.9). Catalysed by enoyl-[acyl-carrier protein] reductase I: fabI.
* trans-Dec-2-enoyl-[acp] <=> cis-Dec-3-enoyl-[acp] (R07639, EC 5.3.3.14). Catalysed by 3-hydroxyacyl-[acyl-carrier protein] dehydratase / trans-2-decenoyl-[acyl-carrier protein] isomerase: fabA.
* Long-chain fatty acid => Long-chain acyl-CoA. ATP + Long-chain fatty acid + CoA <=> AMP + Diphosphate + Long-chain acyl-CoA (R00390, EC 6.2.1.3). Catalysed by long-chain-fatty-acid---CoA ligase: fadD.

Name of this pathway: Fatty acid biosynthesis - Citrobacter telavivensis
KEGG pathway ctel00061
Class: Metabolism > Lipid metabolism

Modules complete in this genome:
* beta-Oxidation, acyl-CoA synthesis (M00086)
* Fatty acid biosynthesis, initiation (M00082)
* Fatty acid biosynthesis, elongation (M00083)
